Pathway: Peptidoglycan biosynthesis - Bacillus velezensis YAU B9601-Y2
KEGG pathway bqy00550
Organism: Bacillus velezensis YAU B9601-Y2 (Prokaryotes > Bacteria > Bacilli > Bacillus)
Projected from a reference pathway through KEGG orthologs, so not all of it need apply to this organism.
Class: Metabolism > Glycan biosynthesis and metabolism

Peptidoglycan is a macromolecule made of long aminosugar strands cross-linked by short peptides. It forms the cell wall in bacteria surrounding the cytoplasmic membrane. The glycan strands are typically comprised of repeating N-acetylglucosamine (GlcNAc) and N-acetylmuramic acid (MurNAc) disaccharides. Each MurNAc is linked to a peptide of three to five amino acid residues. Disaccharide subunits are first assembled on the cytoplasmic side of the bacterial membrane on a polyisoprenoid anchor (lipid I and II). Polymerization of disaccharide subunits by transglycosylases and cross-linking of glycan strands by transpeptidases occur on the other side of the membrane. Bacterial cell wall biosynthesis inhibitors form a major class of antibiotics.

## Reactions
- UDP-N-acetyl-alpha-D-glucosamine => UDP-N-acetyl-3-(1-carboxyvinyl)-D-glucosamine. Phosphoenolpyruvate + UDP-N-acetyl-alpha-D-glucosamine <=> UDP-N-acetyl-3-(1-carboxyvinyl)-D-glucosamine + Orthophosphate (R00660, EC 2.5.1.7). Catalysed by UDP-N-acetylglucosamine 1-carboxyvinyltransferase: murAA (MUS_4045), murAB (MUS_4085).
- UDP-N-acetyl-3-(1-carboxyvinyl)-D-glucosamine => UDP-N-acetylmuramate. UDP-N-acetylmuramate + NAD+ <=> UDP-N-acetyl-3-(1-carboxyvinyl)-D-glucosamine + NADH + H+ (R03191, EC 1.3.1.98). Catalysed by UDP-N-acetylmuramate dehydrogenase: murB (MUS_1672).
- UDP-N-acetylmuramate => UDP-N-acetylmuramoyl-L-alanine. ATP + UDP-N-acetylmuramate + L-Alanine <=> ADP + Orthophosphate + UDP-N-acetylmuramoyl-L-alanine (R03193, EC 6.3.2.8). Catalysed by UDP-N-acetylmuramate--alanine ligase: murC (MUS_3272).
- UDP-N-acetylmuramoyl-L-alanine => UDP-N-acetylmuramoyl-L-alanyl-D-glutamate. ATP + UDP-N-acetylmuramoyl-L-alanine + D-Glutamate <=> ADP + Orthophosphate + UDP-N-acetylmuramoyl-L-alanyl-D-glutamate (R02783, EC 6.3.2.9). Catalysed by UDP-N-acetylmuramoylalanine--D-glutamate ligase: murD (MUS_1669).
- UDP-N-acetylmuramoyl-L-alanyl-gamma-D-glutamyl-L-lysine + D-Alanyl-D-alanine => UDPMurNAc(oyl-L-Ala-D-gamma-Glu-L-Lys-D-Ala-D-Ala). ATP + UDP-N-acetylmuramoyl-L-alanyl-gamma-D-glutamyl-L-lysine + D-Alanyl-D-alanine <=> ADP + Orthophosphate + UDPMurNAc(oyl-L-Ala-D-gamma-Glu-L-Lys-D-Ala-D-Ala) (R04573, EC 6.3.2.10). Catalysed by UDP-N-acetylmuramoyl-tripeptide--D-alanyl-D-alanine ligase: murF (MUS_0460).
- UDPMurNAc(oyl-L-Ala-D-gamma-Glu-L-Lys-D-Ala-D-Ala) + di-trans,poly-cis-Undecaprenyl phosphate => MurAc(oyl-L-Ala-D-gamma-Glu-L-Lys-D-Ala-D-Ala)-diphospho-undecaprenol. UDPMurNAc(oyl-L-Ala-D-gamma-Glu-L-Lys-D-Ala-D-Ala) + di-trans,poly-cis-Undecaprenyl phosphate <=> UMP + MurAc(oyl-L-Ala-D-gamma-Glu-L-Lys-D-Ala-D-Ala)-diphospho-undecaprenol (R05629, EC 2.7.8.13). Catalysed by phospho-N-acetylmuramoyl-pentapeptide-transferase: mraY (MUS_1668).
- MurAc(oyl-L-Ala-D-gamma-Glu-L-Lys-D-Ala-D-Ala)-diphospho-undecaprenol => Undecaprenyl-diphospho-N-acetylmuramoyl-(N-acetylglucosamine)-L-alanyl-gamma-D-glutamyl-L-lysyl-D-alanyl-D-alanine. MurAc(oyl-L-Ala-D-gamma-Glu-L-Lys-D-Ala-D-Ala)-diphospho-undecaprenol + UDP-N-acetyl-alpha-D-glucosamine <=> Undecaprenyl-diphospho-N-acetylmuramoyl-(N-acetylglucosamine)-L-alanyl-gamma-D-glutamyl-L-lysyl-D-alanyl-D-alanine + UDP (R05662, EC 2.4.1.227). Catalysed by UDP-N-acetylglucosamine--N-acetylmuramyl-(pentapeptide) pyrophosphoryl-undecaprenol N-acetylglucosamine transferase: murG (MUS_1671).
- UDP-N-acetylmuramoyl-L-alanyl-D-glutamate => UDP-N-acetylmuramoyl-L-alanyl-gamma-D-glutamyl-meso-2,6-diaminopimelate. ATP + UDP-N-acetylmuramoyl-L-alanyl-D-glutamate + meso-2,6-Diaminoheptanedioate <=> ADP + Orthophosphate + UDP-N-acetylmuramoyl-L-alanyl-gamma-D-glutamyl-meso-2,6-diaminopimelate (R02788, EC 6.3.2.13). Catalysed by UDP-N-acetylmuramoyl-L-alanyl-D-glutamate--2,6-diaminopimelate ligase: murE (MUS_1667).
- UDP-N-acetylmuramoyl-L-alanyl-gamma-D-glutamyl-meso-2,6-diaminopimelate + D-Alanyl-D-alanine => UDP-N-acetylmuramoyl-L-alanyl-D-glutamyl-6-carboxy-L-lysyl-D-alanyl-D-alanine. ATP + UDP-N-acetylmuramoyl-L-alanyl-gamma-D-glutamyl-meso-2,6-diaminopimelate + D-Alanyl-D-alanine <=> ADP + Orthophosphate + UDP-N-acetylmuramoyl-L-alanyl-D-glutamyl-6-carboxy-L-lysyl-D-alanyl-D-alanine (R04617, EC 6.3.2.10). Catalysed by UDP-N-acetylmuramoyl-tripeptide--D-alanyl-D-alanine ligase: murF.
- UDP-N-acetylmuramoyl-L-alanyl-D-glutamyl-6-carboxy-L-lysyl-D-alanyl-D-alanine + di-trans,poly-cis-Undecaprenyl phosphate => Undecaprenyl-diphospho-N-acetylmuramoyl-L-alanyl-D-glutamyl-meso-2,6-diaminopimeloyl-D-alanyl-D-alanine. UDP-N-acetylmuramoyl-L-alanyl-D-glutamyl-6-carboxy-L-lysyl-D-alanyl-D-alanine + di-trans,poly-cis-Undecaprenyl phosphate <=> UMP + Undecaprenyl-diphospho-N-acetylmuramoyl-L-alanyl-D-glutamyl-meso-2,6-diaminopimeloyl-D-alanyl-D-alanine (R05630, EC 2.7.8.13). Catalysed by phospho-N-acetylmuramoyl-pentapeptide-transferase: mraY.
- Undecaprenyl-diphospho-N-acetylmuramoyl-L-alanyl-D-glutamyl-meso-2,6-diaminopimeloyl-D-alanyl-D-alanine => Undecaprenyl-diphospho-N-acetylmuramoyl-(N-acetylglucosamine)-L-alanyl-D-glutamyl-meso-2,6-diaminopimeloyl-D-alanyl-D-alanine. Undecaprenyl-diphospho-N-acetylmuramoyl-L-alanyl-D-glutamyl-meso-2,6-diaminopimeloyl-D-alanyl-D-alanine + UDP-N-acetyl-alpha-D-glucosamine <=> Undecaprenyl-diphospho-N-acetylmuramoyl-(N-acetylglucosamine)-L-alanyl-D-glutamyl-meso-2,6-diaminopimeloyl-D-alanyl-D-alanine + UDP (R05032, EC 2.4.1.227). Catalysed by UDP-N-acetylglucosamine--N-acetylmuramyl-(pentapeptide) pyrophosphoryl-undecaprenol N-acetylglucosamine transferase: murG.
- UDP-N-acetyl-3-(1-carboxyvinyl)-D-glucosamine => UDP-N-acetylmuramate. UDP-N-acetylmuramate + NADP+ <=> UDP-N-acetyl-3-(1-carboxyvinyl)-D-glucosamine + NADPH + H+ (R03192, EC 1.3.1.98). Catalysed by UDP-N-acetylmuramate dehydrogenase: murB.
- D-Alanine <=> D-Alanyl-D-alanine. ATP + 2 D-Alanine <=> ADP + Orthophosphate + D-Alanyl-D-alanine (R01150, EC 6.3.2.4). Catalysed by D-alanine-D-alanine ligase: ddl (MUS_0459).
- di-trans,poly-cis-Undecaprenol => di-trans,poly-cis-Undecaprenyl phosphate. ATP + di-trans,poly-cis-Undecaprenol <=> ADP + di-trans,poly-cis-Undecaprenyl phosphate (R05626, EC 2.7.1.66). Catalysed by undecaprenol kinase: dgkA (MUS_2827).
- trans,trans-Farnesyl diphosphate => di-trans,poly-cis-Undecaprenyl diphosphate. trans,trans-Farnesyl diphosphate + 8 Isopentenyl diphosphate <=> di-trans,poly-cis-Undecaprenyl diphosphate + 8 Diphosphate (R06447, EC 2.5.1.31). Catalysed by undecaprenyl diphosphate synthase: uppS (MUS_1808).
- di-trans,poly-cis-Undecaprenyl diphosphate => di-trans,poly-cis-Undecaprenyl phosphate. di-trans,poly-cis-Undecaprenyl diphosphate + H2O <=> di-trans,poly-cis-Undecaprenyl phosphate + Orthophosphate (R05627, EC 3.6.1.27). Catalysed by undecaprenyl-diphosphatase: uppP (MUS_3394); undecaprenyl-diphosphatase: bcrC (MUS_0821), ywoA (MUS_4019).

## Other genes on the map
- ponA (MUS_2476): penicillin binding protein 1A [K05366; EC 2.4.99.28, 3.4.16.4]
- pbpF (MUS_1063): penicillin binding protein [K12555; EC 2.4.99.28, 3.4.16.4]
- pbpD (MUS_3441): penicillin-binding protein [K18770; EC 2.4.99.28, 3.4.16.4]
- ywhE (MUS_4121): penicillin binding protein [K21464; EC 2.4.99.28, 3.4.16.4]
- ftsW (MUS_1631): cell-division protein [K03588; EC 2.4.99.28]
- spoVE (MUS_1670): Stage V sporulation protein E [K03588; EC 2.4.99.28]
- ftsW1 (MUS_4018): cell division protein [K03588; EC 2.4.99.28]
- ywcF (MUS_4198): cell division membrane protein [K05837; EC 2.4.99.28]
- pbpB (MUS_1664): penicillin-binding protein 2B [K08724]
- spoVD (MUS_1666): stage V sporulation protein D (sporulation-specific penicillin binding protein) [K08384]
- pbpA (MUS_2796): peptidoglycan glycosyltransferase [K21465]
- pbp2 (MUS_1481): peptidoglycan glycosyltransferase [K21466]
- dacA (MUS_0012): D-alanyl-D-alanine carboxypeptidase [K07258; EC 3.4.16.4]
- dacB (MUS_2570): D-alanyl-D-alanine carboxypeptidase [K07258; EC 3.4.16.4]
- dacF (MUS_2596): D-alanyl-D-alanine carboxypeptidase [K07258; EC 3.4.16.4]
- dacC (MUS_2210): alanyl-D-alanine carboxypeptidase / D-alanyl-D-alanine-endopeptidase (penicillin binding protein) [K07259; EC 3.4.16.4, 3.4.21.-]
- ybbE (MUS_0179): D-alanyl-D-alanine carboxypeptidase [K21469; EC 3.4.16.4]
- yodJ (MUS_2319): D-alanyl-D-alanine carboxypeptidase [K07260; EC 3.4.17.14]

## Compounds on the reference map, across all species
UDP-N-acetyl-alpha-D-glucosamine; D-Alanine; trans,trans-Farnesyl diphosphate; UDP-N-acetylmuramoyl-L-alanyl-D-glutamate; D-Alanyl-D-alanine; UDP-N-acetylmuramate; UDP-N-acetylmuramoyl-L-alanine; di-trans,poly-cis-Undecaprenyl diphosphate; UDP-N-acetyl-3-(1-carboxyvinyl)-D-glucosamine; UDPMurNAc(oyl-L-Ala-D-gamma-Glu-L-Lys-D-Ala-D-Ala); MurAc(oyl-L-Ala-D-gamma-Glu-L-Lys-D-Ala-D-Ala)-diphospho-undecaprenol; UDP-N-acetylmuramoyl-L-alanyl-gamma-D-glutamyl-meso-2,6-diaminopimelate; UDP-N-acetylmuramoyl-L-alanyl-D-glutamyl-6-carboxy-L-lysyl-D-alanyl-D-alanine; UDP-N-acetylmuramoyl-L-alanyl-gamma-D-glutamyl-L-lysine; Undecaprenyl-diphospho-N-acetylmuramoyl-(N-acetylglucosamine)-L-alanyl-gamma-D-glutamyl-L-lysyl-D-alanyl-D-alanine; Undecaprenyl-diphospho-N-acetylmuramoyl-(N-acetylglucosamine)-L-alanyl-D-isoglutaminyl-L-lysyl-D-alanyl-D-alanine; Undecaprenyl-diphospho-N-acetylmuramoyl-(N-acetylglucosamine)-L-alanyl-D-isoglutaminyl-L-lysyl-(glycyl)5-D-alanyl-D-alanine; Crosslinked peptidoglycan; Undecaprenyl-diphospho-N-acetylmuramoyl-L-alanyl-D-glutamyl-meso-2,6-diaminopimeloyl-D-alanyl-D-alanine; Undecaprenyl-diphospho-N-acetylmuramoyl-(N-acetylglucosamine)-L-alanyl-D-glutamyl-meso-2,6-diaminopimeloyl-D-alanyl-D-alanine; Undecaprenyl-diphospho-N-acetylmuramoyl-(N-acetylglucosamine)-L-alanyl-D-isoglutaminyl-L-lysyl-(glycyl)-D-alanyl-D-alanine; Undecaprenyl-diphospho-N-acetylmuramoyl-(N-acetylglucosamine)-L-alanyl-D-isoglutaminyl-L-lysyl-(glycyl)3-D-alanyl-D-alanine; Undecaprenyl-diphospho-N-acetylmuramoyl-(N-acetylglucosamine)-L-alanyl-gamma-D-glutamyl-L-lysyl-(L-alanyl-L-alanyl)-D-alanyl-D-alanine; Undecaprenyl-diphospho-N-acetylmuramoyl-(N-acetylglucosamine)-L-alanyl-gamma-D-glutamyl-L-lysyl-(L-alanyl)-D-alanyl-D-alanine; di-trans,poly-cis-Undecaprenyl phosphate; di-trans,poly-cis-Undecaprenol; UDP-N-acetyl-alpha-D-muramoyl-L-alanyl-L-glutamate

## Related pathways
- D-Amino acid metabolism; Amino sugar and nucleotide sugar metabolism; Terpenoid backbone biosynthesis
